Mugineic acid biosynthesis

Organism: Arabidopsis thaliana
Source: Plant Reactome R-ATH-9025754

Inferred computationally, by protein orthology, from the curated rice pathway; names of forms and residue numbers follow that pathway's proteins.

Parent pathway: Response to iron deficiency

Steps (the source gives no order; links and order are inferred where one step's product is used by another):

(1) Synthesis of SAM
Inputs: L-Met + H2O + ATP
Outputs: PPi + AdoMet + Pi
Location: cytosol
Enzyme or catalyst: Homologues of SAM Synthase, methionine adenosyltransferase activity (EC 2.5.1.6)
Where:
  L-Met = L-methionine zwitterion
  AdoMet = S-adenosyl-L-methionine zwitterion
  Homologues of SAM Synthase = any of SAM-2, SAM1
Next: step 2

(2) Synthesis of nicotianamine
Inputs: AdoMet
Outputs: 5'-methylthioadenosine + nicotianamine
Location: cytosol
Enzyme or catalyst: Homologues of NAS2, nicotianamine synthase activity (EC 2.5.1.43)
Where:
  5'-methylthioadenosine = 5'-S-methyl-5'-thioadenosine
  nicotianamine = (S,S,S)-nicotianamine
  Homologues of NAS2 = any of NAS1, NAS3, NAS4, NAS2

Genes (6): NAS1, NAS2, NAS3, NAS4, SAM-2, SAM1